A KEGG organism pathway
Organism: Colletes gigas (Eukaryotes > Animals > Insects > Hymenoptera)
Derived from the reference map by orthology, which does not show that the pathway is active here.

Genes
122404375: small subunit 18S ribosomal RNA [K01979]
122404081: large subunit 5S ribosomal RNA [K01981]
mRpL1 (122401705): large subunit ribosomal protein L1 [K02863]
mRpL10 (122400102): large subunit ribosomal protein L10 [K02864]
RpL10Ab (122401428): large subunit ribosomal protein L10Ae [K02865]
RpL10 (122399146): large subunit ribosomal protein L10e [K02866]
mRpL11 (122398880): large subunit ribosomal protein L11 [K02867]
RpL11 (122402940): large subunit ribosomal protein L11e [K02868]
RpL12 (122399620): large subunit ribosomal protein L12e [K02870]
mRpL13 (122401409): large subunit ribosomal protein L13 [K02871]
RpL13A (122403707): large subunit ribosomal protein L13Ae [K02872]
RpL13 (122403690): large subunit ribosomal protein L13e [K02873]
mRpL14 (122404426): large subunit ribosomal protein L14 [K02874]
RpL14 (122396177): large subunit ribosomal protein L14e [K02875]
mRpL15 (122404441): large subunit ribosomal protein L15 [K02876]
RpL15 (122397594): large subunit ribosomal protein L15e [K02877]
mRpL16 (122401718): large subunit ribosomal protein L16 [K02878]
mRpL17 (122398978): large subunit ribosomal protein L17 [K02879]
RpL17 (122403864): large subunit ribosomal protein L17e [K02880]
mRpL18 (122401873): large subunit ribosomal protein L18 [K02881]
RpL18A (122399733): large subunit ribosomal protein L18Ae [K02882]
RpL18 (122401399): large subunit ribosomal protein L18e [K02883]
mRpL19 (122397991): large subunit ribosomal protein L19 [K02884]
RpL19 (122405066): large subunit ribosomal protein L19e [K02885]
mRpL2 (122405025): large subunit ribosomal protein L2 [K02886]
mRpL20 (122395983): large subunit ribosomal protein L20 [K02887]
mRpL21 (122405041): large subunit ribosomal protein L21 [K02888]
RpL21 (122399580): large subunit ribosomal protein L21e [K02889]
mRpL22 (122395557): large subunit ribosomal protein L22 [K02890]
122400270: large subunit ribosomal protein L22e [K02891]
mRpL23 (122396629): large subunit ribosomal protein L23 [K02892]
RpL23A (122399306): large subunit ribosomal protein L23Ae [K02893]
RpL23 (122400684): large subunit ribosomal protein L23e [K02894]
mRpL24 (122397699): large subunit ribosomal protein L24 [K02895]
RpL26 (122394738): large subunit ribosomal protein L26e [K02898]
mRpL27 (122404253): large subunit ribosomal protein L27 [K02899]
RpL27A (122395921): large subunit ribosomal protein L27Ae [K02900]
RpL27 (122398632): large subunit ribosomal protein L27e [K02901]
mRpL28 (122403007): large subunit ribosomal protein L28 [K02902]
RpL28 (122394979): large subunit ribosomal protein L28e [K02903]
RpL29 (122396486): large subunit ribosomal protein L29e [K02905]
mRpL3 (122402784): large subunit ribosomal protein L3 [K02906]
mRpL30 (122398630): large subunit ribosomal protein L30 [K02907]
RpL30 (122400989): large subunit ribosomal protein L30e [K02908]
RpL31 (122401277): large subunit ribosomal protein L31e [K02910]
mRpL32 (122401325): large subunit ribosomal protein L32 [K02911]
RpL32 (122404863): large subunit ribosomal protein L32e [K02912]
mRpL33 (122395243): large subunit ribosomal protein L33 [K02913]
mRpL34 (122399972): large subunit ribosomal protein L34 [K02914]
122403097: large subunit ribosomal protein L34e [K02915]
mRpL35 (122405087): large subunit ribosomal protein L35 [K02916]
RpL35A (122396762): large subunit ribosomal protein L35Ae [K02917]
RpL35 (122403935): large subunit ribosomal protein L35e [K02918]
RpL36 (122395733): large subunit ribosomal protein L36e [K02920]
RpL37A (122398124): large subunit ribosomal protein L37Ae [K02921]
RpL37a (122403016): large subunit ribosomal protein L37e [K02922]
RpL38 (122395145): large subunit ribosomal protein L38e [K02923]
RpL39 (122395558): large subunit ribosomal protein L39e [K02924]
RpL3 (122400265): large subunit ribosomal protein L3e [K02925]
mRpL4 (122398339): large subunit ribosomal protein L4 [K02926]
RpL40 (122401276): ubiquitin-60S ribosomal protein L40 [K02927]
RpL36A (122395193): large subunit ribosomal protein L44e [K02929]
RpL4 (122405497): large subunit ribosomal protein L4e [K02930]
RpL5 (122398577): large subunit ribosomal protein L5e [K02932]
RpL6 (122396203): large subunit ribosomal protein L6e [K02934]
mRpL12 (122395146): large subunit ribosomal protein L7/L12 [K02935]
RpL7A (122399361): large subunit ribosomal protein L7Ae [K02936]
RpL7 (122404305): large subunit ribosomal protein L7e [K02937]
RpL8 (122398282): large subunit ribosomal protein L8e [K02938]
mRpL9 (122399252): large subunit ribosomal protein L9 [K02939]
RpL9 (122395071): large subunit ribosomal protein L9e [K02940]
RpLP0 (122401678): large subunit ribosomal protein LP0 [K02941]
RpLP1 (122399019): large subunit ribosomal protein LP1 [K02942]
RpLP2 (122402316): large subunit ribosomal protein LP2 [K02943]
mRpS10 (122396409): small subunit ribosomal protein S10 [K02946]
122404039: small subunit ribosomal protein S10e [K02947]
mRpS11 (122400358): small subunit ribosomal protein S11 [K02948]
RpS11 (122400652): small subunit ribosomal protein S11e [K02949]
tko (122400261): small subunit ribosomal protein S12 [K02950]
RpS12 (122400505): small subunit ribosomal protein S12e [K02951]
RpS13 (122399247): small subunit ribosomal protein S13e [K02953]
mRpS14 (122400113): small subunit ribosomal protein S14 [K02954]
Rps14 (122404674): small subunit ribosomal protein S14e [K02955]
bonsai (122402013): small subunit ribosomal protein S15 [K02956]
122398181: small subunit ribosomal protein S15Ae [K02957]
RpS15 (122396140): small subunit ribosomal protein S15e [K02958]
mRpS16 (122399479): small subunit ribosomal protein S16 [K02959]
RpS16 (122398722): small subunit ribosomal protein S16e [K02960]
mRpS17 (122400364): small subunit ribosomal protein S17 [K02961]
RpS17 (122401600): small subunit ribosomal protein S17e [K02962]
mRpS18C (122394804): small subunit ribosomal protein S18 [K02963]
RpS18 (122405547): small subunit ribosomal protein S18e [K02964]
RpS19a (122402820): small subunit ribosomal protein S19e [K02966]
mRpS2 (122404499): small subunit ribosomal protein S2 [K02967]
RpS20 (122396169): small subunit ribosomal protein S20e [K02969]
RpS21 (122400928): small subunit ribosomal protein S21e [K02971]
RpS23 (122402325): small subunit ribosomal protein S23e [K02973]
RpS24 (122405467): small subunit ribosomal protein S24e [K02974]
RpS26 (122395542): small subunit ribosomal protein S26e [K02976]
RpS27A (122396530): ubiquitin-40S ribosomal protein S27a [K02977]
RpS27 (122401349): small subunit ribosomal protein S27e [K02978]
RpS29 (122399224): small subunit ribosomal protein S29e [K02980]
RpS2 (122402339): small subunit ribosomal protein S2e [K02981]
RpS30 (122399574): uncharacterized protein LOC122399574 [K02983]
RpS3A (122401824): small subunit ribosomal protein S3Ae [K02984]
RpS3 (122397718): small subunit ribosomal protein S3e [K02985]
RpS4 (122404287): small subunit ribosomal protein S4e [K02987]
mRpS5 (122398694): small subunit ribosomal protein S5 [K02988]
RpS5a (122399207): small subunit ribosomal protein S5e [K02989]
mRpS6 (122400367): small subunit ribosomal protein S6 [K02990]
RpS6 (122403879): small subunit ribosomal protein S6e [K02991]
mRpS7 (122397289): small subunit ribosomal protein S7 [K02992]
RpS7 (122403552): small subunit ribosomal protein S7e [K02993]
RpS8 (122404131): small subunit ribosomal protein S8e [K02995]
mRpS9 (122401423): small subunit ribosomal protein S9 [K02996]
RpS9 (122394862): small subunit ribosomal protein S9e [K02997]
sta (122396107): small subunit ribosomal protein SAe [K02998]
Rack1 (122404262): guanine nucleotide-binding protein subunit beta-like protein [K14753]
122403918: peptidyl-tRNA hydrolase ICT1, mitochondrial isoform X1 [K15033; EC 3.1.1.29]
mRpS18B (122403561): small subunit ribosomal protein S18b, mitochondrial [K16174]
122402265: aurora kinase A-interacting protein (small subunit ribosomal protein S38) [K16830]
mRpS22 (122401960): small subunit ribosomal protein S22 [K17401]
mRpS23 (122403723): small subunit ribosomal protein S23 [K17402]
mRpS24 (122402814): small subunit ribosomal protein S24 [K17403]
mRpS25 (122401182): small subunit ribosomal protein S25 [K17404]
mRpS26 (122394741): small subunit ribosomal protein S26 [K17405]
122402094: small subunit ribosomal protein S27 [K17406]
mRpS29 (122405132): small subunit ribosomal protein S29 [K17408]
mRpS30 (122401467): small subunit ribosomal protein S30 [K17409]
mRpS31 (122394752): small subunit ribosomal protein S31 [K17410]
mRpS33 (122404586): small subunit ribosomal protein S33 [K17411]
mRpS34 (122400789): small subunit ribosomal protein S34 [K17412]
mRpS35 (122395195): small subunit ribosomal protein S35 [K17413]
122400027: small subunit ribosomal protein S36 [K17414]
mRpL37 (122401858): large subunit ribosomal protein L37 [K17418]
mRpL38 (122395113): large subunit ribosomal protein L38 [K17419]
mRpL39 (122396513): large subunit ribosomal protein L39 [K17420]
mRpL41 (122400609): large subunit ribosomal protein L41 [K17422]
mRpL42 (122403660): large subunit ribosomal protein L42 [K17423]
mRpL43 (122394867): large subunit ribosomal protein L43 [K17424]
mRpL44 (122399658): large subunit ribosomal protein L44 [K17425; EC 3.1.26.-]
mRpL46 (122398531): large subunit ribosomal protein L46 [K17427]
mRpL47 (122395676): large subunit ribosomal protein L47 [K17428]
mRpL48 (122396278): large subunit ribosomal protein L48 [K17429]
mRpL49 (122397332): large subunit ribosomal protein L49 [K17430]
mRpL50 (122401760): large subunit ribosomal protein L50 [K17431]
mRpL51 (122396310): large subunit ribosomal protein L51 [K17432]
mRpL52 (122401410): large subunit ribosomal protein L52 [K17433]
mRpL54 (122398879): large subunit ribosomal protein L54 [K17435]
mRpL55 (122395775): large subunit ribosomal protein L55 [K17436]
122394834: pentatricopeptide repeat domain-containing protein 3 (small subunit ribosomal protein S39) [K17659]

This pathway is Ribosome - Colletes gigas.
KEGG pathway cgig03010
Class: Genetic Information Processing > Translation
